Sulfur metabolism in unclassified Candidatus Gastranaerophilales (metagenomic species pangenome msp_1023)
Subsystem of Gut microbiome atlas model msp_1023, a genome-scale metabolic model of unclassified Candidatus Gastranaerophilales (metagenomic species pangenome msp_1023). It holds 3 reactions.
The model file names no subsystems; reactions are grouped by the subsystem or pathway that their identifiers have in BiGG, VMH, KEGG or MetaCyc, so a group may be only a fragment of its pathway.

1. 3'-Phospho-5'-adenylyl sulfate 3'(2')-phosphohydrolase (rxn00360), EC 3.1.3.7
   H2O + 3-phosphoadenylylsulfate -> Phosphate + H+ + APS  (cytosol)

2. Sulfur:oxygen oxidoreductase (rxn00565), EC 1.13.11.18
   H2O + O2 + S -> H+ + Sulfite  (cytosol)

3. Sulfite:oxygen oxidoreductase (rxn00383), EC 1.8.3.1
   H2O + O2 + Sulfite -> H2O2 + Sulfate + H+  (cytosol)